Terpenoid backbone biosynthesis in Eggerthella lenta AB8n2
Subsystem of AGORA2 Eggerthella lenta AB8n2, a genome-scale metabolic model of Eggerthella lenta AB8n2, version 2.01. It holds 17 reactions and 22 genes.

reaction | equation | compartment | EC | gene rule | PMID
1-deoxy-D-xylulose 5-phosphate synthase | Glyceraldehyde 3-phosphate + H+ + Pyruvate -> CO2 + 1-deoxy-D-xylulose 5-phosphate | cytosol | 4.1.3.37 | Eggerthella_lenta_AB8n2.CDS.545_CDS or Eggerthella_lenta_AB8n2.CDS.545 | -
1-deoxy-D-xylulose reductoisomerase, reversible | 1-deoxy-D-xylulose 5-phosphate + H+ + NADPH <-> 2-C-methyl-D-erythritol 4-phosphate + NADP+ | cytosol | 1.1.1.267 | Eggerthella_lenta_AB8n2.CDS.2465_CDS or Eggerthella_lenta_AB8n2.CDS.2465 | -
2-C-methyl-D-erythritol 4-phosphate cytidylyltransferase | 2-C-methyl-D-erythritol 4-phosphate + CTP + H+ -> 4-(cytidine 5-diphospho)-2-C-methyl-D-erythritol + Diphosphate | cytosol | 2.7.7.60 | Eggerthella_lenta_AB8n2.CDS.1529 or Eggerthella_lenta_AB8n2.CDS.989 or Eggerthella_lenta_AB8n2.CDS.1529_CDS or Eggerthella_lenta_AB8n2.CDS.989_CDS | -
4-(cytidine 5-diphospho)-2-C-methyl-D-erythritol kinase | 4-(cytidine 5-diphospho)-2-C-methyl-D-erythritol + ATP -> 2-phospho-4-(cytidine 5-diphospho)-2-C-methyl-D-erythritol + ADP + H+ | cytosol | 2.7.1.148 | Eggerthella_lenta_AB8n2.CDS.3028 or Eggerthella_lenta_AB8n2.CDS.3028_CDS | -
2-C-methyl-D-erythritol 2,4-cyclodiphosphate synthase | 2-phospho-4-(cytidine 5-diphospho)-2-C-methyl-D-erythritol -> 2-C-methyl-D-erythritol 2,4-cyclodiphosphate + CMP | cytosol | 4.6.1.12 | Eggerthella_lenta_AB8n2.CDS.987_CDS or Eggerthella_lenta_AB8n2.CDS.987 | -
2C-methyl-D-erythritol 2,4 cyclodiphosphate dehydratase | 2-C-methyl-D-erythritol 2,4-cyclodiphosphate + NADH -> 1-hydroxy-2-methyl-2-(E)-butenyl 4-diphosphate + H2O + NAD+ | cytosol | 1.17.7.1 | Eggerthella_lenta_AB8n2.CDS.2460_CDS or Eggerthella_lenta_AB8n2.CDS.2460 | -
1-hydroxy-2-methyl-2-(E)-butenyl 4-diphosphate reductase (dmpp) | 1-hydroxy-2-methyl-2-(E)-butenyl 4-diphosphate + H+ + NADH -> Dimethylallyl diphosphate + H2O + NAD+ | cytosol | 1.17.1.2 | Eggerthella_lenta_AB8n2.CDS.180_CDS or Eggerthella_lenta_AB8n2.CDS.180 | -
4-hydroxy-3-methylbut-2-enyl diphosphate reductase (NADP), reversible | 1-hydroxy-2-methyl-2-(E)-butenyl 4-diphosphate + H+ + NADPH <-> Dimethylallyl diphosphate + H2O + NADP+ | cytosol | 1.17.1.2 | Eggerthella_lenta_AB8n2.CDS.180 or Eggerthella_lenta_AB8n2.CDS.180_CDS | -
dimethylallyl-diphosphate:leachianone-G 2-dimethylallyltransferase | Dimethylallyl diphosphate + Leachianone G <-> Diphosphate + Sophoraflavanone G | cytosol | - | Eggerthella_lenta_AB8n2.CDS.427 or Eggerthella_lenta_AB8n2.CDS.427_CDS | -
dimethylallyl-diphosphate:naringenin 8-dimethylallyltransferase | Dimethylallyl diphosphate + Naringenin <-> Flavaprenin + Diphosphate | cytosol | - | Eggerthella_lenta_AB8n2.CDS.406 or Eggerthella_lenta_AB8n2.CDS.406_CDS | -
1-hydroxy-2-methyl-2-(E)-butenyl 4-diphosphate reductase (ipdp) | 1-hydroxy-2-methyl-2-(E)-butenyl 4-diphosphate + H+ + NADH -> H2O + Isopentenyl diphosphate + NAD+ | cytosol | 1.17.1.2 | Eggerthella_lenta_AB8n2.CDS.180 or Eggerthella_lenta_AB8n2.CDS.180_CDS | -
geranylgeranyltranstransferase | 2-trans,6-trans,10-trans-geranylgeranyl diphosphate(3-) + Isopentenyl diphosphate -> all-trans-Pentaprenyl diphosphate + Diphosphate | cytosol | 2.5.1.81 | Eggerthella_lenta_AB8n2.CDS.1051 or Eggerthella_lenta_AB8n2.CDS.1051_CDS | -
trans-pentaprenyltranstransferase | Isopentenyl diphosphate + all-trans-Pentaprenyl diphosphate -> all-trans-Hexaprenyl diphosphate + Diphosphate | cytosol | 2.5.1.90 | Eggerthella_lenta_AB8n2.CDS.1051_CDS or Eggerthella_lenta_AB8n2.CDS.1051 | -
trans-hexaprenyltranstransferase | all-trans-Hexaprenyl diphosphate + Isopentenyl diphosphate -> all-trans-Heptaprenyl diphosphate + Diphosphate | cytosol | 2.5.1.30 | unknown gene and (Eggerthella_lenta_AB8n2.CDS.1051_CDS or Eggerthella_lenta_AB8n2.CDS.1051) | -
all-trans-Heptaprenyltransferase | all-trans-Heptaprenyl diphosphate + Isopentenyl diphosphate -> all-trans-Octaprenyl diphosphate + Diphosphate | cytosol | 2.5.1.90 | - | -
prenyl transferase | Farnesyl diphosphate + 4 Isopentenyl diphosphate -> all-trans-Heptaprenyl diphosphate + 4 Diphosphate | cytosol | 2.5.1.30 | - | -
isopentenyl-diphosphateNAD(P)+ oxidoreductase | 1-hydroxy-2-methyl-2-(E)-butenyl 4-diphosphate + H+ + NADPH -> H2O + Isopentenyl diphosphate + NADP+ | cytosol | 1.17.1.2 | Eggerthella_lenta_AB8n2.CDS.180_CDS or Eggerthella_lenta_AB8n2.CDS.180 | -